Oxidative Phosphorylation in Insolitispirillum peregrinum DSM 11589
Subsystem of EMBL GEMs Insolitispirillum peregrinum DSM 11589, a genome-scale metabolic model of Insolitispirillum peregrinum DSM 11589. It holds 26 reactions and 26 genes.
The model file names no subsystems; reactions are grouped by the subsystem or pathway that their identifiers have in BiGG, VMH, KEGG or MetaCyc, so a group may be only a fragment of its pathway.

1. Cytochrome oxidase bd (ubiquinol-8: 2 protons) (CYTBD)
   2 H+ [cytosol] + 0.5 O2 [cytosol] + Ubiquinol-8 [cytosol] -> H2O [cytosol] + Ubiquinone-8 [cytosol] + 2 H+ [extracellular space]
   Genes: WP_076400413.1 and WP_084194702.1

2. Cytochrome oxidase bd (ubiquinol-8: 2 protons) (periplasm) (CYTBDpp)
   2 H+ [cytosol] + 0.5 O2 [cytosol] + Ubiquinol-8 [cytosol] -> H2O [cytosol] + Ubiquinone-8 [cytosol] + 2 H+ [periplasm]
   Genes: WP_076400413.1 and WP_084194702.1

3. Formate dehydrogenase (quinone-8: 2 protons) (FDH2), EC 1.2.2.1
   Formate [cytosol] + 3 H+ [cytosol] + Ubiquinone-8 [cytosol] -> CO2 [cytosol] + Ubiquinol-8 [cytosol] + 2 H+ [extracellular space]
   Genes: WP_076399737.1 and WP_076399738.1 and WP_076399739.1

4. Formate dehydrogenase (quinone-8) (periplasm) (FDH4pp)
   2 H+ [cytosol] + Ubiquinone-8 [cytosol] + Formate [periplasm] -> Ubiquinol-8 [cytosol] + CO2 [periplasm] + H+ [periplasm]
   Genes: (WP_076399737.1 and WP_076399738.1) or (WP_076399737.1 and WP_076399739.1) or (WP_076399737.1 and WP_076399738.1 and WP_076399739.1)

5. Formate dehydrogenase (quinone-8) (periplasm) (FDH4pp_1), EC 1.2.2.1
   2 H+ [cytosol] + Ubiquinone-8 [cytosol] + Formate [periplasm] -> CO2 [cytosol] + Ubiquinol-8 [cytosol] + H+ [periplasm]
   Genes: WP_076399737.1 and WP_076399738.1 and WP_076399739.1

6. Hydrogenase (ubiquinone-8: 2 protons) (HYD1)
   2 H+ [cytosol] + H2 [cytosol] + Ubiquinone-8 [cytosol] -> Ubiquinol-8 [cytosol] + 2 H+ [extracellular space]
   Genes: WP_076401456.1 and WP_076401457.1 and WP_076401601.1

7. Hydrogenase (ubiquinone-8: 2 protons) (periplasm) (HYD1pp)
   2 H+ [cytosol] + H2 [cytosol] + Ubiquinone-8 [cytosol] -> Ubiquinol-8 [cytosol] + 2 H+ [periplasm]
   Genes: WP_076401456.1 and WP_076401457.1 and WP_076401601.1

8. L-Lactate dehydrogenase (ubiquinone) (L_LACD2), EC 1.1.2.3
   L-Lactate + Ubiquinone-8 -> Pyruvate + Ubiquinol-8  (cytosol)
   Genes: (WP_076397875.1 and WP_076397876.1 and WP_076399074.1) or (WP_076397875.1 and WP_076399074.1 and WP_076399077.1) or (WP_076397876.1 and WP_076399074.1 and WP_076399075.1)

9. NADPH Quinone Reductase (Ubiquinone-8) (NADPHQR2)
   H+ + NADPH + Ubiquinone-8 -> NADP+ + Ubiquinol-8  (cytosol)
   Genes: WP_076399078.1

10. NAD transhydrogenase (NADTRHD), EC 1.6.1.3
   NAD+ + NADPH -> NADH + NADP+  (cytosol)
   Genes: WP_076398325.1 and WP_076398889.1

11. Nitrite Reductase (NADH) (NTRIR2x), EC 1.7.1.4
   5 H+ + 3 NADH + Nitrite -> 2 H2O + 3 NAD+ + Ammonium  (cytosol)
   Genes: WP_076398625.1 and WP_084194562.1

12. QRr
   H+ + NADPH + Ubiquinone -> NADP+ + Ubiquinol  (cytosol)
   Genes: WP_076398815.1

13. NAD(P) transhydrogenase (THD2), EC 1.6.1.1
   NADH [cytosol] + NADP+ [cytosol] + 2 H+ [extracellular space] -> 2 H+ [cytosol] + NAD+ [cytosol] + NADPH [cytosol]
   Genes: WP_076398325.1 and WP_076398889.1

14. NAD(P) transhydrogenase (periplasm) (THD2pp), EC 1.6.1.1
   NADH [cytosol] + NADP+ [cytosol] + 2 H+ [periplasm] -> 2 H+ [cytosol] + NAD+ [cytosol] + NADPH [cytosol]
   Genes: WP_076398325.1 and WP_076398889.1

15. Thioredoxin reductase (NADPH) (TRDR), EC 1.8.1.9
   H+ + NADPH + Oxidized thioredoxin -> NADP+ + Reduced thioredoxin  (cytosol)
   Genes: WP_076399026.1 or WP_076400018.1 or WP_076400825.1 or WP_076400835.1 or WP_084194610.1 or (WP_076399026.1 and WP_076400835.1) or (WP_076399215.1 and WP_076400835.1) or (WP_076400018.1 and WP_076400835.1)

16. Cytochrome oxidase bd (menaquinol-8: 2 protons) (periplasm) (CYTBD2pp)
   2 H+ [cytosol] + Menaquinol 8 [cytosol] + 0.5 O2 [cytosol] -> H2O [cytosol] + Menaquinone 8 [cytosol] + 2 H+ [periplasm]
   Genes: WP_076400413.1 and WP_084194702.1

17. Formate Dehydrogenase (menaquinone-8: 2 protons) (FDH3), EC 1.2.2.1
   Formate [cytosol] + 3 H+ [cytosol] + Menaquinone 8 [cytosol] -> CO2 [cytosol] + Menaquinol 8 [cytosol] + 2 H+ [extracellular space]
   Genes: WP_076399737.1 and WP_076399738.1 and WP_076399739.1

18. Formate Dehydrogenase (menaquinone-8) (periplasm) (FDH5pp)
   2 H+ [cytosol] + Menaquinone 8 [cytosol] + Formate [periplasm] -> Menaquinol 8 [cytosol] + CO2 [periplasm] + H+ [periplasm]
   Genes: (WP_076399737.1 and WP_076399738.1) or (WP_076399737.1 and WP_076399738.1 and WP_076399739.1)

19. Formate Dehydrogenase (menaquinone-8) (periplasm) (FDH5pp_1), EC 1.2.2.1
   2 H+ [cytosol] + Menaquinone 8 [cytosol] + Formate [periplasm] -> CO2 [cytosol] + Menaquinol 8 [cytosol] + H+ [periplasm]
   Genes: WP_076399737.1 and WP_076399738.1 and WP_076399739.1

20. Hydrogenase (menaquinone8: 2 protons) (periplasm) (HYD2pp)
   2 H+ [cytosol] + H2 [cytosol] + Menaquinone 8 [cytosol] -> Menaquinol 8 [cytosol] + 2 H+ [periplasm]
   Genes: WP_076401456.1 and WP_076401457.1 and WP_076401601.1

21. L-Lactate dehydrogenase (menaquinone) (L_LACD3), EC 1.1.2.3
   L-Lactate + Menaquinone 8 -> Menaquinol 8 + Pyruvate  (cytosol)
   Genes: (WP_076397875.1 and WP_076397876.1 and WP_076399074.1) or (WP_076397875.1 and WP_076399074.1 and WP_076399077.1) or (WP_076397876.1 and WP_076399074.1 and WP_076399075.1)

22. NADH dehydrogenase (menaquinone-8 & 0 protons) (NADH10)
   H+ + Menaquinone 8 + NADH -> Menaquinol 8 + NAD+  (cytosol)
   Genes: WP_076400695.1

23. NADPH Quinone Reductase (Menaquinone-8) (NADPHQR3)
   H+ + Menaquinone 8 + NADPH -> Menaquinol 8 + NADP+  (cytosol)
   Genes: WP_076400695.1

24. Hydrogenase (Demethylmenaquinone-8: 2 protons) (HYD3), EC 1.18.99.1
   2-Demethylmenaquinone 8 [cytosol] + 2 H+ [cytosol] + H2 [cytosol] -> 2-Demethylmenaquinol 8 [cytosol] + 2 H+ [extracellular space]
   Genes: WP_076401456.1 and WP_076401457.1 and WP_076401601.1

25. Tetrathionate Dehydrogenase Demethylmenaquinol 8 periplasm (TETDHpp2)
   2-Demethylmenaquinol 8 [cytosol] + Tetrathionate [periplasm] -> 2-Demethylmenaquinone 8 [cytosol] + 2 H+ [periplasm] + 2 Thiosulfate [periplasm]

26. Hydrogenase (Demethylmenaquinone-8: 2 protons) (periplasm) (HYD3pp), EC 1.18.99.1
   2-Demethylmenaquinone 8 [cytosol] + 2 H+ [cytosol] + H2 [cytosol] -> 2-Demethylmenaquinol 8 [cytosol] + 2 H+ [periplasm]
   Genes: WP_076401456.1 and WP_076401457.1 and WP_076401601.1

Genes: WP_076400413.1, WP_084194702.1, WP_076399737.1, WP_076399738.1, WP_076399739.1, WP_076401456.1, WP_076401457.1, WP_076401601.1, WP_076397875.1, WP_076397876.1, WP_076399074.1, WP_076399077.1, WP_076399075.1, WP_076400695.1, WP_076399078.1, WP_076398325.1, WP_076398889.1, WP_076398625.1, WP_084194562.1, WP_076398815.1, WP_076399026.1, WP_076400018.1, WP_076400825.1, WP_076400835.1, WP_084194610.1, WP_076399215.1